KBase model GCF_000092305.1: Methane metabolism
Organism: Methanocaldococcus infernus ME
12 reactions and 23 genes.
The model file names no subsystems; reactions are grouped by the subsystem or pathway that their identifiers have in BiGG, VMH, KEGG or MetaCyc, so a group may be only a fragment of its pathway.

reaction | equation | compartment | EC | gene rule | PMID
rxn00549_c0: D-Fructose-1,6-bisphosphate 1-phosphohydrolase | H2O + D-fructose-1,6-bisphosphate ⇌ Phosphate + D-fructose-6-phosphate | cytosol | 3.1.3.11 | fbp | -
rxn03644_c0: D-arabino-hex-3-ulose-6-phosphate isomerase | D-arabino-6-Phospho-hex-3-ulose ⇌ D-fructose-6-phosphate | cytosol | 5.3.1.27 | METIN_RS03795 | -
rxn00786_c0: D-fructose-1,6-bisphosphate D-glyceraldehyde-3-phosphate-lyase (glycerone-phosphate-forming) | D-fructose-1,6-bisphosphate ⇌ Glycerone-phosphate + Glyceraldehyde3-phosphate | cytosol | 4.1.2.13 | METIN_RS01775 | -
rxn07307_c0: (2R)-O-phospho-3-sulfolactate sulfo-lyase | Phosphoenolpyruvate + Sulfite → (2R)-Phosphosulfolactate | cytosol | 4.4.1.19 | comA | -
rxn03085_c0: 5,10-Methylenetetrahydromethanopterin:coenzyme-F420 oxidoreductase | Reduced coenzyme F420 + 5,10-Methylenetetrahydromethanopterin ⇌ Coenzyme F420 + 5-Methyl-H4MPT | cytosol | 1.5.98.2, 1.5.99.11 | mer | -
rxn06299_c0: Hydrogen:Coenzyme F420 oxidoreductase | Coenzyme F420 + H2 ⇌ Reduced coenzyme F420 | cytosol | 1.12.98.1 | frhG or frhB or frhA | -
rxn03079_c0: 5,10-Methylenetetrahydromethanopterin:coenzyme-F420 oxidoreductase | H+ + Coenzyme F420 + 5,10-Methylenetetrahydromethanopterin ⇌ Reduced coenzyme F420 + 5,10-Methenyltetrahydromethanopterin | cytosol | 1.12.98.2, 1.5.98.1, 1.5.99.9 | METIN_RS04575 | -
rxn02480_c0: 5,10-Methenyltetrahydromethanopterin 10-hydrolase (decyclizing) | H2O + 5,10-Methenyltetrahydromethanopterin ⇌ H+ + 5-Formyl-H4MPT | cytosol | 3.5.4.27 | mch | -
rxn02431_c0: Formylmethanofuran:5,6,7,8-tetrahydromethanopterin 5-formyltransferase | Methanofuran + 5-Formyl-H4MPT → H+ + Formylmethanofuran + H4MPT | cytosol | 2.3.1.101 | fhcD | -
rxn03020_c0: 5-Methyl-5,6,7,8-tetrahydromethanopterin:2-mercaptoethanesulfonate 2-methyltransferas | CoM + 5-Methyl-H4MPT ⇌ H4MPT + Methyl CoM | cytosol | 2.1.1.86 | mtrG or METIN_RS01365 or mtrE or mtrA or mtrH or mtrD or mtrC | -
rxn03127_c0: 2-(Methylthio)ethanesulfonate:N-(7-thioheptanoyl)-3-O-phosphothreonine S-(2-sulfoethyl)thiotransferase | Methyl CoM + HTP ⇌ H+ + Methane + CoM-S-S-CoB | cytosol | 2.8.4.1 | mcrG or mcrA or mcrB | -
rxn03126_c0: Coenzyme B:coenzyme M:methanophenazine oxidoreductase | H+ + CoM-S-S-CoB + Dihydromethanophenazine → CoM + HTP + Methanophenazine | cytosol | 1.8.98.1 | hdrB or hdrC | -